MapMan bin: Protein homeostasis > ubiquitin-proteasome system > ubiquitin-fold protein deconjugation > SUMO deconjugation
Species: Magnolia biondii
Database: MapMan bin assignment (PLAZA 5.0)
Identifier: 19.2.3.2
Parent bin: Protein homeostasis > ubiquitin-proteasome system > ubiquitin-fold protein deconjugation
Child terms with annotated genes: Protein homeostasis > ubiquitin-proteasome system > ubiquitin-fold protein deconjugation > SUMO deconjugation > protease (ELS) (2); Protein homeostasis > ubiquitin-proteasome system > ubiquitin-fold protein deconjugation > SUMO deconjugation > protease (SPF) (3); Protein homeostasis > ubiquitin-proteasome system > ubiquitin-fold protein deconjugation > SUMO deconjugation > protease (OTS) (1); Protein homeostasis > ubiquitin-proteasome system > ubiquitin-fold protein deconjugation > SUMO deconjugation > peptidase (DeSI) (5)

Protein homeostasis > ubiquitin-proteasome system > ubiquitin-fold protein deconjugation > SUMO deconjugation > protease (ELS) (2):
MBI18_g06865_MAGBIO MBI19_g13202_MAGBIO

Protein homeostasis > ubiquitin-proteasome system > ubiquitin-fold protein deconjugation > SUMO deconjugation > protease (SPF) (3):
MBI02_g05218_MAGBIO, MBI07_g34624_MAGBIO, MBI16_g27584_MAGBIO

Protein homeostasis > ubiquitin-proteasome system > ubiquitin-fold protein deconjugation > SUMO deconjugation > protease (OTS) (1):
MBI16_g36056_MAGBIO

Protein homeostasis > ubiquitin-proteasome system > ubiquitin-fold protein deconjugation > SUMO deconjugation > peptidase (DeSI) (5):
MBI05_g47467_MAGBIO, MBI10_g18940_MAGBIO, MBI15_g26747_MAGBIO, MBI18_g31614_MAGBIO, MBI16_g22910_MAGBIO
